K4D6K5
Organism: Solanum lycopersicum

Ligands in cell-cell communication lists:
- K4BL29: listed by PlantPhoneDB; from orthologs
- K4BL32: listed by PlantPhoneDB; from orthologs
- K4BL34: listed by PlantPhoneDB; from orthologs
- K4BL37: listed by PlantPhoneDB; from orthologs
- LOC101266209: listed by PlantPhoneDB; from orthologs